Solute transport > carrier-mediated transport > plastidial iron permease (PIC1)
Arabidopsis thaliana, MapMan bin assignment (MapMan store resource 532)

Identifier: 24.2.24
Parent bin: Solute transport > carrier-mediated transport

Genes assigned to this bin (1):
- TIC21 (translocon at inner membrane of chloroplasts 21)
